Glycolysis in Tetrasphaera HKS02

Genome GCF_009707485.1 (Actinomycetota); 10 of 18 orthologous groups present.

- Pgi, Glucose-6-phosphate isomerase (COG0166; EC 5.3.1.9): GKE56_RS04075 (WP_154683455.1, 553 aa)
  alpha-D-glucose 6-phosphate = beta-D-fructose 6-phosphate
- PfkA, 6-phosphofructokinase, ATP- or PPi-dependent (COG0205; EC 2.7.1.11;EC 2.7.1.90): GKE56_RS11835 (WP_154684713.1, 399 aa)
  beta-D-fructose 6-phosphate + ATP = beta-D-fructose 1,6-bisphosphate + ADP + H(+); beta-D-fructose 6-phosphate + diphosphate = beta-D-fructose 1,6-bisphosphate + phosphate + H(+)
- RbsK, 6-phosphofructokinase, ribokinase family (COG0524; EC 2.7.1.11): GKE56_RS06525 (WP_154683846.1, 328 aa), GKE56_RS10165 (WP_154684450.1, 305 aa), GKE56_RS13175 (WP_154684919.1, 337 aa), GKE56_RS15710 (WP_154685341.1, 307 aa), GKE56_RS16095 (WP_154685408.1, 383 aa), GKE56_RS16335 (WP_154685442.1, 282 aa)
  beta-D-fructose 6-phosphate + ATP = beta-D-fructose 1,6-bisphosphate + ADP + H(+)
- Fba, Fructose bisphosphate aldolase, class II (COG0191; EC 4.1.2.13): GKE56_RS13695 (WP_154685005.1, 341 aa)
  beta-D-fructose 1,6-bisphosphate = D-glyceraldehyde 3-phosphate + dihydroxyacetone phosphate
- FbaB, Fructose bisphosphate aldolase, class IA (COG1830; EC 4.1.2.13): GKE56_RS13180 (WP_154684920.1, 306 aa)
  beta-D-fructose 1,6-bisphosphate = D-glyceraldehyde 3-phosphate + dihydroxyacetone phosphate
- TpiA, Triosephosphate isomerase (COG0149; EC 5.3.1.1): GKE56_RS04045 (WP_154683450.1, 268 aa)
  D-glyceraldehyde 3-phosphate = dihydroxyacetone phosphate
- GapA, Glyceraldehyde-3-phosphate dehydrogenase (COG0057; EC 1.2.1.12): GKE56_RS04035 (WP_154683448.1, 334 aa)
  D-glyceraldehyde 3-phosphate + phosphate + NAD(+) = (2R)-3-phospho-glyceroyl phosphate + NADH + H(+)
- Pgk, 3-phosphoglycerate kinase (COG0126; EC 2.7.2.3): GKE56_RS04040 (WP_154683449.1, 407 aa)
  (2R)-3-phosphoglycerate + ATP = (2R)-3-phospho-glyceroyl phosphate + ADP
- GpmA, Phosphoglycerate mutase, BPG-dependent (COG0588; EC 5.4.2.11): GKE56_RS14785 (WP_154685194.1, 244 aa)
  (2R)-2-phosphoglycerate = (2R)-3-phosphoglycerate
- PykF, Pyruvate kinase (COG0469; EC 2.7.1.40): GKE56_RS03680 (WP_154683395.1, 486 aa)
  pyruvate + ATP = phosphoenolpyruvate + ADP + H(+)
Not found in this genome: Glk (COG0837), Hxk (COG5026), OxdD (COG2140), Pfk2 (COG4809), Fba1 (COG3588), GpmI (COG0696), ApgM (COG3635), Eno (COG0148)
